Organism: Pseudoclavibacter helvolus. Proteins placed by automatic annotation (unreviewed entries).

Sub-pathway: D-fructose 6-phosphate from N-acetylneuraminate
Step 5 of 5: glucosamine-6-phosphate deaminase (EC 3.5.99.6). Genes: nagB (FHX72_002145, A0A7W4UNZ3)
  alpha-D-glucosamine 6-phosphate + H2O = beta-D-fructose 6-phosphate + NH4(+) [RHEA:12172]

Pathway: N-acetylneuraminate degradation (amino-sugar metabolism) in Pseudoclavibacter helvolus.
